# Ascorbate and aldarate metabolism - Komagataeibacter oboediens
KEGG pathway koi00053
Organism: Komagataeibacter oboediens (Prokaryotes > Bacteria > Alphaproteobacteria > Komagataeibacter)
Derived from the reference map by orthology, which does not show that the pathway is active here.
Class: Metabolism > Carbohydrate metabolism

UDP-GlcA/GalA biosynthesis, UDP-Glc => UDP-GlcA => UDP-GalA (module M00999, complete in this genome)
1. UDP-glucose => UDP-glucuronate. UDP-glucose + H2O + 2 NAD+ <=> UDP-glucuronate + 2 NADH + 2 H+ (R00286, EC 1.1.1.22). Catalysed by UDPglucose 6-dehydrogenase: LV478_04325, LV478_10020.
2. UDP-glucuronate <=> UDP-D-galacturonate (R01385, EC 5.1.3.6). Catalysed by UDP-glucuronate 4-epimerase: LV478_04330.

Further reactions
- L-Gulonate <=> L-Gulono-1,4-lactone. L-Gulono-1,4-lactone + H2O <=> L-Gulonate (R02933, EC 3.1.1.17). Catalysed by gluconolactonase: LV478_04985.

Modules complete in this genome
- UDP-GlcA/GalA biosynthesis, UDP-Glc => UDP-GlcA => UDP-GalA (M00999)
